(S)-3-hydroxy-3-methylglutaryl-CoA degradation in Moesziomyces antarcticus

Class: Metabolic intermediate metabolism. Proteins placed by automatic annotation (unreviewed entries).

Sub-pathway: acetoacetate from (S)-3-hydroxy-3-methylglutaryl-CoA
Step 1 of 1: hydroxymethylglutaryl-CoA lyase (EC 4.1.3.4). Genes: PSANT_02167 (A0A5C3FJB6)
  (3S)-3-hydroxy-3-methylglutaryl-CoA = acetoacetate + acetyl-CoA [RHEA:24404]
